# Citrate cycle (TCA cycle) - Salinispora arenicola
KEGG pathway saq00020
Organism: Salinispora arenicola (Prokaryotes > Bacteria > Actinomycetota > Salinispora)
Derived from the reference map by orthology, which does not show that the pathway is active here.
Class: Metabolism > Carbohydrate metabolism

The citrate cycle (TCA cycle, Krebs cycle) is an important aerobic pathway for the final steps of the oxidation of carbohydrates and fatty acids. The cycle starts with acetyl-CoA, the activated form of acetate, derived from glycolysis and pyruvate oxidation for carbohydrates and from beta oxidation of fatty acids. The two-carbon acetyl group in acetyl-CoA is transferred to the four-carbon compound of oxaloacetate to form the six-carbon compound of citrate. In a series of reactions two carbons in citrate are oxidized to CO2 and the reaction pathway supplies NADH for use in the oxidative phosphorylation and other metabolic processes. The pathway also supplies important precursor metabolites including 2-oxoglutarate. At the end of the cycle the remaining four-carbon part is transformed back to oxaloacetate. According to the genome sequence data, many organisms seem to lack genes for the full cycle, but contain genes for specific segments.

[Citrate cycle (TCA cycle, Krebs cycle) (module M00009, complete in this genome)]
1. Acetyl-CoA + Oxaloacetate <=> Citrate. Citrate + CoA <=> Acetyl-CoA + H2O + Oxaloacetate (R00351, EC 2.3.3.1). Catalysed by citrate synthase: Sare_2284, Sare_0511.
2. Citrate <=> Isocitrate. Citrate <=> cis-Aconitate + H2O (R01325, EC 4.2.1.3). Catalysed by aconitate hydratase: Sare_3289. Then: Isocitrate <=> cis-Aconitate + H2O (R01900, EC 4.2.1.3). Catalysed by aconitate hydratase: Sare_3289. Alternatively: Citrate <=> Isocitrate (R01324, EC 4.2.1.3). Catalysed by aconitate hydratase: Sare_3289.
3. Isocitrate => 2-Oxoglutarate. Isocitrate + NADP+ <=> Oxalosuccinate + NADPH + H+ (R01899, EC 1.1.1.42). Catalysed by isocitrate dehydrogenase: Sare_4173. Then: Oxalosuccinate <=> 2-Oxoglutarate + CO2 (R00268, EC 1.1.1.42). Catalysed by isocitrate dehydrogenase: Sare_4173. Alternatively: Isocitrate + NADP+ <=> 2-Oxoglutarate + CO2 + NADPH + H+ (R00267, EC 1.1.1.42). Catalysed by isocitrate dehydrogenase: Sare_4173.
4. 2-Oxoglutarate + Enzyme N6-(lipoyl)lysine => [Dihydrolipoyllysine-residue succinyltransferase] S-succinyldihydrolipoyllysine. 2-Oxoglutarate + Thiamin diphosphate <=> 3-Carboxy-1-hydroxypropyl-ThPP + CO2 (R00621, EC 1.2.4.2). Catalysed by multifunctional 2-oxoglutarate metabolism enzyme: Sare_4070. Then: 3-Carboxy-1-hydroxypropyl-ThPP + Enzyme N6-(lipoyl)lysine <=> [Dihydrolipoyllysine-residue succinyltransferase] S-succinyldihydrolipoyllysine + Thiamin diphosphate (R03316, EC 1.2.4.2). Catalysed by multifunctional 2-oxoglutarate metabolism enzyme: Sare_4070. Alternatively: 2-Oxoglutarate + Enzyme N6-(lipoyl)lysine <=> [Dihydrolipoyllysine-residue succinyltransferase] S-succinyldihydrolipoyllysine + CO2 (R01700, EC 1.2.4.2). Catalysed by multifunctional 2-oxoglutarate metabolism enzyme: Sare_4070.
5. [Dihydrolipoyllysine-residue succinyltransferase] S-succinyldihydrolipoyllysine <=> Succinyl-CoA + Enzyme N6-(dihydrolipoyl)lysine. Succinyl-CoA + Enzyme N6-(dihydrolipoyl)lysine <=> CoA + [Dihydrolipoyllysine-residue succinyltransferase] S-succinyldihydrolipoyllysine (R02570, EC 2.3.1.61). Catalysed by multifunctional 2-oxoglutarate metabolism enzyme: Sare_4070.
6. Enzyme N6-(dihydrolipoyl)lysine <=> Enzyme N6-(lipoyl)lysine. Enzyme N6-(dihydrolipoyl)lysine + NAD+ <=> Enzyme N6-(lipoyl)lysine + NADH + H+ (R07618, EC 1.8.1.4). Catalysed by dihydrolipoyl dehydrogenase: Sare_3551.
Alternative to steps 4-5: 2-Oxoglutarate <=> Succinyl-CoA. 2 Reduced ferredoxin + Succinyl-CoA + CO2 + 2 H+ <=> 2 Oxidized ferredoxin + 2-Oxoglutarate + CoA (R01197, EC 1.2.7.11, 1.2.7.3). Catalysed by 2-oxoglutarate/2-oxoacid ferredoxin oxidoreductase subunit alpha: Sare_0646; 2-oxoglutarate/2-oxoacid ferredoxin oxidoreductase subunit beta: Sare_0645.
7. Succinyl-CoA <=> Succinate. ATP + Succinate + CoA <=> ADP + Orthophosphate + Succinyl-CoA (R00405, EC 6.2.1.5). Catalysed by succinyl-CoA synthetase alpha subunit: Sare_4202; succinyl-CoA synthetase beta subunit: Sare_4203.
8. Succinate <=> Fumarate. Quinone + Succinate <=> Hydroquinone + Fumarate (R02164, EC 1.3.5.1). Catalysed by succinate dehydrogenase flavoprotein subunit: Sare_4150, Sare_1706; succinate dehydrogenase iron-sulfur subunit: Sare_4151, Sare_1705; succinate dehydrogenase cytochrome b subunit: Sare_1707.
9. Fumarate <=> (S)-Malate. (S)-Malate <=> Fumarate + H2O (R01082, EC 4.2.1.2). Catalysed by fumarate hydratase, class I: Sare_4675; fumarate hydratase, class II: Sare_4674.
10. (S)-Malate <=> Oxaloacetate. (S)-Malate + NAD+ <=> Oxaloacetate + NADH + H+ (R00342, EC 1.1.1.37). Catalysed by malate dehydrogenase: Sare_4174.

[Pyruvate oxidation, pyruvate => acetyl-CoA (module M00307, complete in this genome)]
1. Pyruvate + Thiamin diphosphate => 2-(alpha-Hydroxyethyl)thiamine diphosphate. Pyruvate + Thiamin diphosphate <=> 2-(alpha-Hydroxyethyl)thiamine diphosphate + CO2 (R00014, EC 1.2.4.1). Catalysed by pyruvate dehydrogenase E1 component: Sare_1114, Sare_3613.
2. 2-(alpha-Hydroxyethyl)thiamine diphosphate + Enzyme N6-(lipoyl)lysine <=> [Dihydrolipoyllysine-residue acetyltransferase] S-acetyldihydrolipoyllysine + Thiamin diphosphate (R03270, EC 1.2.4.1). Catalysed by pyruvate dehydrogenase E1 component: Sare_1114, Sare_3613.
3. [Dihydrolipoyllysine-residue acetyltransferase] S-acetyldihydrolipoyllysine <=> Acetyl-CoA + Enzyme N6-(dihydrolipoyl)lysine. Acetyl-CoA + Enzyme N6-(dihydrolipoyl)lysine <=> CoA + [Dihydrolipoyllysine-residue acetyltransferase] S-acetyldihydrolipoyllysine (R02569, EC 2.3.1.12). Catalysed by pyruvate dehydrogenase E2 component (dihydrolipoyllysine-residue acetyltransferase): Sare_3552.
Alternative to steps 1-3: Pyruvate => Acetyl-CoA. Pyruvate + CoA + NAD+ <=> Acetyl-CoA + CO2 + NADH + H+ (R00209, EC 1.2.1.104). Catalysed by pyruvate dehydrogenase E1 component: Sare_1114, Sare_3613; dihydrolipoyl dehydrogenase: Sare_3551; pyruvate dehydrogenase E2 component (dihydrolipoyllysine-residue acetyltransferase): Sare_3552. Alternatively: 2 Reduced ferredoxin + Acetyl-CoA + CO2 + 2 H+ <=> 2 Oxidized ferredoxin + Pyruvate + CoA (R01196, EC 1.2.7.11). Catalysed by 2-oxoglutarate/2-oxoacid ferredoxin oxidoreductase subunit alpha: Sare_0646; 2-oxoglutarate/2-oxoacid ferredoxin oxidoreductase subunit beta: Sare_0645.
4. Enzyme N6-(dihydrolipoyl)lysine <=> Enzyme N6-(lipoyl)lysine. Reaction R07618 (Sare_3551), as in step 6 of module M00009.

[Further reactions]
Oxaloacetate => Phosphoenolpyruvate. GTP + Oxaloacetate <=> GDP + Phosphoenolpyruvate + CO2 (R00431, EC 4.1.1.32). Catalysed by phosphoenolpyruvate carboxykinase (GTP): Sare_0807.
Oxaloacetate => Phosphoenolpyruvate. ITP + Oxaloacetate <=> IDP + Phosphoenolpyruvate + CO2 (R00726, EC 4.1.1.32). Catalysed by phosphoenolpyruvate carboxykinase (GTP): Sare_0807.

[Compounds on the reference map, across all species]
Pyruvate; Acetyl-CoA; 2-Oxoglutarate; Oxaloacetate; Succinate; Thiamin diphosphate; Phosphoenolpyruvate; Succinyl-CoA; Fumarate; (S)-Malate; Citrate; Isocitrate; cis-Aconitate; 2-(alpha-Hydroxyethyl)thiamine diphosphate; Oxalosuccinate; 3-Carboxy-1-hydroxypropyl-ThPP; Enzyme N6-(lipoyl)lysine; Enzyme N6-(dihydrolipoyl)lysine; [Dihydrolipoyllysine-residue succinyltransferase] S-succinyldihydrolipoyllysine; [Dihydrolipoyllysine-residue acetyltransferase] S-acetyldihydrolipoyllysine

[Modules complete in this genome]
Citrate cycle, first carbon oxidation, oxaloacetate => 2-oxoglutarate (M00010)
Citrate cycle, second carbon oxidation, 2-oxoglutarate => oxaloacetate (M00011)
Gluconeogenesis, oxaloacetate => fructose-6P (M00003)
Citrate cycle (TCA cycle, Krebs cycle) (M00009)
Pyruvate oxidation, pyruvate => acetyl-CoA (M00307)

[Related pathways]
Glycolysis / Gluconeogenesis; Ascorbate and aldarate metabolism; Fatty acid biosynthesis; Fatty acid degradation; Oxidative phosphorylation; Arginine biosynthesis; Alanine, aspartate and glutamate metabolism; Valine, leucine and isoleucine degradation; Tyrosine metabolism; D-Amino acid metabolism; Glyoxylate and dicarboxylate metabolism
